Benzoate degradation - Klebsiella pasteurii
KEGG pathway kpas00362
Organism: Klebsiella pasteurii (Prokaryotes > Bacteria > Enterobacteria > Klebsiella)
Derived from the reference map by orthology, which does not show that the pathway is active here.
Class: Metabolism > Xenobiotics biodegradation and metabolism

## Reactions
- 2-Oxo-2,3-dihydrofuran-5-acetate => 3-Oxoadipate. 2-Oxo-2,3-dihydrofuran-5-acetate + H2O <=> 3-Oxoadipate (R02991, EC 3.1.1.24). Catalysed by 3-oxoadipate enol-lactonase: pcaD (LUW96_22495).
- Cyclohexane-1-carboxylate => trans-4-Hydroxycyclohexanecarboxylate. Cyclohexane-1-carboxylate + 2 Reduced ferredoxin + Oxygen + 2 H+ <=> trans-4-Hydroxycyclohexanecarboxylate + 2 Oxidized ferredoxin + H2O (R13327, EC 1.14.15.40). Catalysed by 3-phenylpropionate/trans-cinnamate dioxygenase ferredoxin reductase component: LUW96_02550; ferredoxin, 2Fe-2S: fdx (LUW96_28010).
- 2-Hydroxy-2,4-pentadienoate => 4-Hydroxy-2-oxopentanoate. 2-Hydroxy-2,4-pentadienoate + H2O <=> 4-Hydroxy-2-oxopentanoate (R02601, EC 4.2.1.80). Catalysed by 2-keto-4-pentenoate hydratase: mhpD (LUW96_23325).
- 4-Hydroxy-2-oxopentanoate => Acetaldehyde + Pyruvate. Acetaldehyde + Pyruvate <=> 4-Hydroxy-2-oxopentanoate (R00750, EC 4.1.3.39). Catalysed by 4-hydroxy 2-oxovalerate aldolase: dmpG (LUW96_23315).
- Acetaldehyde <=> Acetyl-CoA. Acetaldehyde + CoA + NAD+ <=> Acetyl-CoA + NADH + H+ (R00228, EC 1.2.1.10). Catalysed by acetaldehyde dehydrogenase: LUW96_23320.
- 2-Hydroxymuconate <=> gamma-Oxalocrotonate (R03966, EC 5.3.2.6). Catalysed by 4-oxalocrotonate tautomerase: pptA (LUW96_20445), LUW96_21405.
- 3-Oxoadipate => 3-Oxoadipyl-CoA. Succinyl-CoA + 3-Oxoadipate <=> Succinate + 3-Oxoadipyl-CoA (R02990, EC 2.8.3.6). Catalysed by 3-oxoadipate CoA-transferase, alpha subunit: LUW96_22515; 3-oxoadipate CoA-transferase, beta subunit: LUW96_22510.
- 3-Oxoadipyl-CoA => Succinyl-CoA + Acetyl-CoA. Succinyl-CoA + Acetyl-CoA <=> CoA + 3-Oxoadipyl-CoA (R00829, EC 2.3.1.16, 2.3.1.174). Catalysed by acetyl-CoA acyltransferase: fadA (LUW96_07840), fadI (LUW96_27295); 3-oxoadipyl-CoA thiolase: pcaF (LUW96_22505).
- 3,4-Dihydroxybenzoate => 3-Carboxy-cis,cis-muconate. 3,4-Dihydroxybenzoate + Oxygen <=> 3-Carboxy-cis,cis-muconate (R01631, EC 1.13.11.3). Catalysed by protocatechuate 3,4-dioxygenase, alpha subunit: pcaG (LUW96_20140); protocatechuate 3,4-dioxygenase, beta subunit: pcaH (LUW96_20145).
- 3-Carboxy-cis,cis-muconate => 2-Carboxy-2,5-dihydro-5-oxofuran-2-acetate. 2-Carboxy-2,5-dihydro-5-oxofuran-2-acetate <=> 3-Carboxy-cis,cis-muconate (R03307, EC 5.5.1.2). Catalysed by 3-carboxy-cis,cis-muconate cycloisomerase: LUW96_22500.
- 2-Carboxy-2,5-dihydro-5-oxofuran-2-acetate <=> 2-Oxo-2,3-dihydrofuran-5-acetate. 2-Carboxy-2,5-dihydro-5-oxofuran-2-acetate <=> 2-Oxo-2,3-dihydrofuran-5-acetate + CO2 (R03470, EC 4.1.1.44). Catalysed by 4-carboxymuconolactone decarboxylase: LUW96_07235, LUW96_18220, LUW96_21115, LUW96_21510, pcaC (LUW96_22490).
- 4-Hydroxybenzoate <=> 3,4-Dihydroxybenzoate. 4-Hydroxybenzoate + Oxygen + NADPH + H+ <=> 3,4-Dihydroxybenzoate + NADP+ + H2O (R01298, EC 1.14.13.2). Catalysed by p-hydroxybenzoate 3-monooxygenase: pobA (LUW96_10470).
- 3-Hydroxypimeloyl-CoA => 3-Oxopimeloyl-CoA. 3-Hydroxypimeloyl-CoA + NAD+ <=> 3-Oxopimeloyl-CoA + NADH + H+ (R05305, EC 1.1.1.35). Catalysed by 3-hydroxyacyl-CoA dehydrogenase / enoyl-CoA hydratase / 3-hydroxybutyryl-CoA epimerase: fadJ (LUW96_27290); 3-hydroxyacyl-CoA dehydrogenase / enoyl-CoA hydratase / 3-hydroxybutyryl-CoA epimerase / enoyl-CoA isomerase: fadB (LUW96_07845).
- 3-Oxopimeloyl-CoA => Glutaryl-CoA. 3-Oxopimeloyl-CoA + CoA <=> Glutaryl-CoA + Acetyl-CoA (R05586, EC 2.3.1.16). Catalysed by acetyl-CoA acyltransferase: fadA, fadI.
- Crotonoyl-CoA => (S)-3-Hydroxybutanoyl-CoA. (S)-3-Hydroxybutanoyl-CoA <=> Crotonoyl-CoA + H2O (R03026, EC 4.2.1.17). Catalysed by enoyl-CoA hydratase: LUW96_19960; 3-hydroxyacyl-CoA dehydrogenase / enoyl-CoA hydratase / 3-hydroxybutyryl-CoA epimerase: fadJ; 3-hydroxyacyl-CoA dehydrogenase / enoyl-CoA hydratase / 3-hydroxybutyryl-CoA epimerase / enoyl-CoA isomerase: fadB.
- (S)-3-Hydroxybutanoyl-CoA => Acetoacetyl-CoA. (S)-3-Hydroxybutanoyl-CoA + NADP+ <=> Acetoacetyl-CoA + NADPH + H+ (R01976, EC 1.1.1.157). Catalysed by 3-hydroxybutyryl-CoA dehydrogenase: LUW96_19970.
- Acetoacetyl-CoA => Acetyl-CoA. 2 Acetyl-CoA <=> CoA + Acetoacetyl-CoA (R00238, EC 2.3.1.16, 2.3.1.9). Catalysed by acetyl-CoA C-acetyltransferase: LUW96_01870, LUW96_02125; acetyl-CoA acyltransferase: fadA, fadI.
- Glutaconyl-1-CoA => Crotonoyl-CoA. Glutaconyl-1-CoA <=> Crotonoyl-CoA + CO2 (R03028, EC 1.3.8.6, 7.2.4.5). Catalysed by carboxybiotin decarboxylase: madB (LUW96_03530), LUW96_03930, LUW96_10880.
- 3-Hydroxybenzoate => 2,5-Dihydroxybenzoate. 3-Hydroxybenzoate + Oxygen + NADH + H+ <=> 2,5-Dihydroxybenzoate + NAD+ + H2O (R02589, EC 1.14.13.24). Catalysed by 3-hydroxybenzoate 6-monooxygenase: LUW96_26395.
